Galactose metabolism - Lycium barbarum (goji berry)
KEGG pathway lbb00052
Organism: Lycium barbarum (goji berry) (Eukaryotes > Plants > Eudicots > Nightshade family)
Derived from the reference map by orthology, which does not show that the pathway is active here.
Class: Metabolism > Carbohydrate metabolism

[Galactose degradation, Leloir pathway, galactose => alpha-D-glucose-1P (module M00632, partly present)]
1) D-Galactose <=> alpha-D-Galactose (R10619, EC 5.1.3.3). Catalysed by aldose 1-epimerase: 132632658, 132633192, 132621423, 132622460, 132623184, 132623616, 132623688, 132623779, 132623802.
2) alpha-D-Galactose => alpha-D-Galactose 1-phosphate. Reaction R01092. No gene is listed for this step.
3) alpha-D-Galactose 1-phosphate + UDP-glucose <=> UDP-alpha-D-galactose + D-Glucose 1-phosphate. UDP-glucose + alpha-D-Galactose 1-phosphate <=> D-Glucose 1-phosphate + UDP-alpha-D-galactose (R00955, EC 2.7.7.12). Catalysed by UDPglucose--hexose-1-phosphate uridylyltransferase: 132606533.
4) UDP-alpha-D-galactose <=> UDP-glucose. UDP-glucose <=> UDP-alpha-D-galactose (R00291, EC 5.1.3.2). Catalysed by UDP-glucose 4-epimerase: 132634776, 132634946, 132603798.

[Further reactions]
- D-Tagatose 6-phosphate <=> D-Tagatose 1,6-bisphosphate. D-Tagatose 6-phosphate + ATP <=> D-Tagatose 1,6-bisphosphate + ADP (R03236, EC 2.7.1.11). Catalysed by 6-phosphofructokinase 1: 132614201, 132631671, 132614787, 132616814, 132635850, 132604218.
- D-Tagatose 6-phosphate <=> D-Tagatose 1,6-bisphosphate. CTP + D-Tagatose 6-phosphate <=> CDP + D-Tagatose 1,6-bisphosphate (R03237, EC 2.7.1.11). Catalysed by 6-phosphofructokinase 1: 132614201, 132631671, 132614787, 132616814, 132635850, 132604218.
- D-Tagatose 6-phosphate <=> D-Tagatose 1,6-bisphosphate. UTP + D-Tagatose 6-phosphate <=> UDP + D-Tagatose 1,6-bisphosphate (R03238, EC 2.7.1.11). Catalysed by 6-phosphofructokinase 1: 132614201, 132631671, 132614787, 132616814, 132635850, 132604218.
- D-Tagatose 6-phosphate <=> D-Tagatose 1,6-bisphosphate. ITP + D-Tagatose 6-phosphate <=> IDP + D-Tagatose 1,6-bisphosphate (R03239, EC 2.7.1.11). Catalysed by 6-phosphofructokinase 1: 132614201, 132631671, 132614787, 132616814, 132635850, 132604218.
- alpha-D-Galactose 1-phosphate <=> UDP-alpha-D-galactose. UTP + alpha-D-Galactose 1-phosphate <=> Diphosphate + UDP-alpha-D-galactose (R00502, EC 2.7.7.64). Catalysed by UDP-sugar pyrophosphorylase: 132627176.
- Lactose => alpha-D-Glucose + D-Galactose. Lactose + H2O <=> alpha-D-Glucose + D-Galactose (R01678, EC 3.2.1.23). Catalysed by beta-galactosidase: 132609286; beta-galactosidase: 132645576.
- alpha-D-Glucose <=> alpha-D-Glucose 6-phosphate. ATP + alpha-D-Glucose <=> ADP + alpha-D-Glucose 6-phosphate (R01786, EC 2.7.1.1). Catalysed by hexokinase: 132645846, 132633420, 132636835, 132625112, 132643620, 132628114.
- Galactan => D-Galactose. Galactan + H2O <=> D-Galactose + Galactan (R01105, EC 3.2.1.23). Catalysed by beta-galactosidase: 132609286.
- UDP-alpha-D-galactose => alpha-D-Galactosyl-(1->3)-1D-myo-inositol. UDP-alpha-D-galactose + myo-Inositol <=> UDP + alpha-D-Galactosyl-(1->3)-1D-myo-inositol (R01192, EC 2.4.1.123). Catalysed by inositol 3-alpha-galactosyltransferase: 132598474, 132622103, 132622402, 132605546, 132623284, 132625699, 132644908.
- alpha-D-Galactosyl-(1->3)-1D-myo-inositol <=> D-Galactose + myo-Inositol. alpha-D-Galactosyl-(1->3)-1D-myo-inositol + H2O <=> myo-Inositol + D-Galactose (R01194, EC 3.2.1.22). Catalysed by alpha-galactosidase: 132611307, 132614071, 132614072, 132632456.
- Sucrose + alpha-D-Galactosyl-(1->3)-1D-myo-inositol => Raffinose. alpha-D-Galactosyl-(1->3)-1D-myo-inositol + Sucrose <=> myo-Inositol + Raffinose (R02411, EC 2.4.1.82). Catalysed by raffinose synthase: 132617021, 132634206, 132635303, 132603137, 132621444.
- Raffinose => Sucrose. Raffinose + H2O <=> D-Galactose + Sucrose (R01103, EC 3.2.1.22). Catalysed by alpha-galactosidase: 132611307, 132614071, 132614072, 132632456.
- Sucrose => D-Glucose + D-Fructose. Sucrose + H2O <=> D-Fructose + D-Glucose (R00801, EC 3.2.1.20, 3.2.1.26). Catalysed by alpha-glucosidase: 132614113, 132614791, 132614836, 132621526; beta-fructofuranosidase: 132629808, 132629809, 132631728, 132633477, 132635078, 132606957, 132606959, 132607192, 132607193, 132644549, 132644563, 132644591, 132609158.
- Raffinose => Melibiose. Raffinose + H2O <=> Melibiose + D-Fructose (R02410, EC 3.2.1.26). Catalysed by beta-fructofuranosidase: 132629808, 132629809, 132631728, 132633477, 132635078, 132606957, 132606959, 132607192, 132607193, 132644549, 132644563, 132644591, 132609158.
- Melibiose => D-Galactose + D-Glucose. Melibiose + H2O <=> D-Galactose + D-Glucose (R01101, EC 3.2.1.22). Catalysed by alpha-galactosidase: 132611307, 132614071, 132614072, 132632456.
- Raffinose => Stachyose. alpha-D-Galactosyl-(1->3)-1D-myo-inositol + Raffinose <=> myo-Inositol + Stachyose (R03418, EC 2.4.1.67). Catalysed by stachyose synthetase: 132644922.
- Stachyose => D-Galactose + Raffinose. Stachyose + H2O <=> Raffinose + D-Galactose (R03634, EC 3.2.1.22). Catalysed by alpha-galactosidase: 132611307, 132614071, 132614072, 132632456.
- Stachyose => D-Gal alpha 1->6D-Gal alpha 1->6D-Glucose. Stachyose + H2O <=> D-Gal alpha 1->6D-Gal alpha 1->6D-Glucose + D-Fructose (R03635, EC 3.2.1.26). Catalysed by beta-fructofuranosidase: 132629808, 132629809, 132631728, 132633477, 132635078, 132606957, 132606959, 132607192, 132607193, 132644549, 132644563, 132644591, 132609158.
- D-Gal alpha 1->6D-Gal alpha 1->6D-Glucose => Melibiose + D-Galactose. D-Gal alpha 1->6D-Gal alpha 1->6D-Glucose + H2O <=> D-Galactose + Melibiose (R05549, EC 3.2.1.22). Catalysed by alpha-galactosidase: 132611307, 132614071, 132614072, 132632456.
- D-Glucose 1-phosphate <=> UDP-glucose. UTP + D-Glucose 1-phosphate <=> Diphosphate + UDP-glucose (R00289, EC 2.7.7.64, 2.7.7.9). Catalysed by UTP--glucose-1-phosphate uridylyltransferase: 132613987, 132640243, 132645100; UDP-sugar pyrophosphorylase: 132627176.
- D-Glucose 1-phosphate <=> alpha-D-Glucose 6-phosphate (R00959, EC 5.4.2.2). Catalysed by phosphoglucomutase: 132631803, 132640825, 132641236.
- 3-beta-D-Galactosyl-sn-glycerol <=> Glycerol + D-Galactose. 3-beta-D-Galactosyl-sn-glycerol + H2O <=> D-Galactose + Glycerol (R01104, EC 3.2.1.22). Catalysed by alpha-galactosidase: 132611307, 132614071, 132614072, 132632456.
- Epimelibiose <=> D-Mannose + D-Galactose. Epimelibiose + H2O <=> D-Mannose + D-Galactose (R01329, EC 3.2.1.22). Catalysed by alpha-galactosidase: 132611307, 132614071, 132614072, 132632456.
- Melibiitol <=> D-Sorbitol + D-Galactose. Melibiitol + H2O <=> D-Sorbitol + D-Galactose (R02926, EC 3.2.1.22). Catalysed by alpha-galactosidase: 132611307, 132614071, 132614072, 132632456.
